# Chromatin organisation > histone chaperone activities > CAF1 histone chaperone complex

Organism: Tripterygium wilfordii
Source: MapMan bin assignment (PLAZA 5.0)

Chromatin organisation > histone chaperone activities > CAF1 histone chaperone complex > component CAF1a/FAS1 (2):
TWI18G0231, TWI36G1346

Chromatin organisation > histone chaperone activities > CAF1 histone chaperone complex > component CAF1b/FAS2 (1):
TWI79G0453

Chromatin organisation > histone chaperone activities > CAF1 histone chaperone complex > component CAF1c/MSI (6):
- TWI59G0355
- TWI32G0634
- TWI34G1584
- TWI79G0818
- TWI14G0713
- TWI23G0290

Identifier: 12.2.1
Parent bin: Chromatin organisation > histone chaperone activities
Child terms with annotated genes: Chromatin organisation > histone chaperone activities > CAF1 histone chaperone complex > component CAF1a/FAS1 (2); Chromatin organisation > histone chaperone activities > CAF1 histone chaperone complex > component CAF1b/FAS2 (1); Chromatin organisation > histone chaperone activities > CAF1 histone chaperone complex > component CAF1c/MSI (6)
